# Nucleotide excision repair - Paenibacillus terrae
KEGG pathway pta03420
Organism: Paenibacillus terrae (Prokaryotes > Bacteria > Bacilli > Paenibacillus)
Genes are placed on KEGG's reference pathway by orthology. The organism may not use every step.
Class: Genetic Information Processing > Replication and repair

Genes:
  HPL003_07685: transcription-repair coupling factor (TRCF) [K03723; EC 5.6.2.4]
  HPL003_04245: UvrABC system protein A (UvrA protein) [K03701]
  HPL003_04250: UvrABC system protein B (UvrB protein) [K03702]
  HPL003_01315: UvrABC system protein C (UvrC protein) [K03703]
  HPL003_10460: superfamily I DNA/RNA helicase [K03657; EC 5.6.2.4]
  HPL003_27805: UvrD/Rep helicase family protein [K03657; EC 5.6.2.4]
  HPL003_17455: superfamily I DNA/RNA helicase [K03657; EC 5.6.2.4]
  HPL003_04085: ATP-dependent DNA helicase pcrA [K03657; EC 5.6.2.4]
  HPL003_16285: DNA polymerase i [K02335; EC 2.7.7.7]
  ligA (HPL003_04080): NAD-dependent DNA ligase LigA [K01972; EC 6.5.1.2]
  HPL003_24545: DNA or RNA helicase of superfamily II [K10843; EC 5.6.2.4]
  HPL003_05580: helicase protein [K10844; EC 5.6.2.3]
